A KEGG organism pathway
Organism: Mycolicibacterium chitae (Prokaryotes > Bacteria > Actinomycetota > Mycolicibacterium)
Projected from a reference pathway through KEGG orthologs, so not all of it need apply to this organism.

## Reactions
- Homogentisate => 4-Maleylacetoacetate. Homogentisate + Oxygen <=> 4-Maleylacetoacetate (R02519, EC 1.13.11.5). Catalysed by homogentisate 1,2-dioxygenase: hmgA (MCHIJ_48100).
- Acrylamide => Acrylic acid. Acrylic acid + Ammonia <=> Acrylamide + H2O (R05551, EC 3.5.1.4). Catalysed by amidase: amiB2 (MCHIJ_27270), amiA2 (MCHIJ_31740), amiC (MCHIJ_45180), amiD (MCHIJ_14020).
- Phenylacetaldehyde => Phenylacetic acid. Phenylacetaldehyde + NAD+ + H2O <=> Phenylacetic acid + NADH + H+ (R02536, EC 1.2.1.39). Catalysed by phenylacetaldehyde dehydrogenase: MCHIJ_48650, MCHIJ_07740.
- 2-Phenylacetamide => Phenylacetic acid. 2-Phenylacetamide + H2O <=> Phenylacetic acid + Ammonia (R02540, EC 3.5.1.4). Catalysed by amidase: amiB2, amiA2, amiC, amiD.

This pathway is Styrene degradation - Mycolicibacterium chitae.
KEGG pathway mcht00643
Class: Metabolism > Xenobiotics biodegradation and metabolism
